Organism: Rattus norvegicus (translated from human by orthology)

Regulation collected from pathway and interaction resources:
1. Phosphorylation at Tyr197 by Src [PhosphoSite]
2. Phosphorylation at Ser231 by Csnk2a1 [HPRD, KEA, SIGNOR; PMID 17287340, 18088087, 18452278, 18510355, 18767875, 19651622, 20068231, 20166139, 2492519, 15822905, 89123325]; Csnk2a2 [KEA, SIGNOR; PMID 15822905, 2492519, 89123325]
3. Phosphorylation at Ser263 by Csnk2a1 [HPRD, KEA, PhosphoSite, SIGNOR, phosphoELM; PMID 17287340, 18088087, 18212344, 18452278, 18510355, 18669648, 18691976, 18707149, 18767875, 19413330, 19415658, 19651622, 20068231, 20166139, 20187088, 2492519, 15822905, 17081983, 89123325]; Csnk2a2 [KEA, SIGNOR; PMID 15822905, 2492519, 89123325]

Target: Hsp90aa1
Identifier: Q91XW0